Organism: Cellulomonas aerilata. Proteins placed by automatic annotation (unreviewed entries).

Sub-pathway: S-adenosyl-L-methionine from L-methionine
Step 1 of 1: methionine adenosyltransferase (EC 2.5.1.6). Genes: metK (CAE01nite_11550, A0A512DB14)
  L-methionine + ATP + H2O = S-adenosyl-L-methionine + phosphate + diphosphate [RHEA:21080]

Pathway: S-adenosyl-L-methionine biosynthesis (amino-acid biosynthesis) in Cellulomonas aerilata.
